Organism: Selaginella moellendorffii. Proteins placed by automatic annotation (unreviewed entries).

Member: glucose-1-phosphate adenylyltransferase (EC 2.7.7.27). Genes: SELMODRAFT_169778 (D8RB04), SELMODRAFT_231637 (D8RHE9), SELMODRAFT_149205 (D8RRG9), SELMODRAFT_267891 (D8RXC8), SELMODRAFT_233627 (D8SC83), SELMODRAFT_115472 (D8SER8), SELMODRAFT_129625 (D8T125), SELMODRAFT_138695 (D8TFY1)
  alpha-D-glucose 1-phosphate + ATP + H(+) = ADP-alpha-D-glucose + diphosphate [RHEA:12120]
Member: starch synthase (EC 2.4.1.21). Genes: SS1 (SELMODRAFT_80176, D8QWI4), SS6 (SELMODRAFT_452998, D8R1R6), SS3 (SELMODRAFT_154776, D8SEU0), SS2 (SELMODRAFT_445270, D8SHA3)
  [(1->4)-alpha-D-glucosyl](n) + ADP-alpha-D-glucose = [(1->4)-alpha-D-glucosyl](n+1) + ADP + H(+) [RHEA:18189]
Other members. Genes: SELMODRAFT_437348 (D8QQC2), SELMODRAFT_437417 (D8QQR9), SELMODRAFT_165481 (D8QUU7), SELMODRAFT_86954 (D8R860), SELMODRAFT_408534 (D8R8L6), GBSS (SELMODRAFT_149847, D8RTS9), SELMODRAFT_184583 (D8T1J8)

Pathway: starch biosynthesis (glycan biosynthesis) in Selaginella moellendorffii.
